Organism: Candidatus Thiothrix singaporensis. Proteins placed by automatic annotation (unreviewed entries).

Sub-pathway: malonyl-CoA from acetyl-CoA
Step 1 of 1: biotin carboxylase (EC 6.3.4.14). Genes: accC (HZT40_05305, A0A7L6APW6)
  N(6)-biotinyl-L-lysyl-[protein] + hydrogencarbonate + ATP = N(6)-carboxybiotinyl-L-lysyl-[protein] + ADP + phosphate + H(+) [RHEA:13501]
Step 1 of 1: acetyl-CoA carboxytransferase (EC 2.1.3.15). Genes: accD (HZT40_01090, A0A7L6AMW6), accA (HZT40_04850, A0A7L6APR6)
  N(6)-carboxybiotinyl-L-lysyl-[protein] + acetyl-CoA = N(6)-biotinyl-L-lysyl-[protein] + malonyl-CoA [RHEA:54728]

Pathway: malonyl-CoA biosynthesis (lipid metabolism) in Candidatus Thiothrix singaporensis.
